Regulon: LOC101491559 targets
Species: Cicer arietinum
Database: PlantRegMap
Product: WUSCHEL-related homeobox 8-like
Method: promoter scan with the factor's binding motif, no further support

Genes with the motif in their promoter (268):
LOC101498841 LOC101504296 LOC101493169 LOC101500465 LOC101501445 LOC101494655 LOC101498514 LOC101514359 LOC101505659 LOC101512733 LOC101508043 LOC101504890 LOC101503757 LOC101495229 LOC101513421 LOC101497888 LOC101498701 LOC101497314 LOC101496640 LOC101504812 LOC101513465 LOC101501809 LOC105852885 LOC101513370 LOC101491628
LOC101511379 LOC101499180 LOC101500293 LOC101509583 LOC101488937 LOC101506225 LOC101508292 LOC101497134 LOC101490069 LOC101496949 LOC101513358 LOC101514546 LOC105851256 LOC101509876 LOC101497510 LOC101490802 LOC105852360 TRNAA-UGC LOC101508823 LOC101490631 LOC101513382 LOC101494380 LOC105851472 LOC101511755 LOC101499216
LOC105851255 LOC101506142 LOC101511189 LOC101497734 LOC105851160 LOC101506202 LOC101513035 LOC101504612 LOC105853126 LOC101509375 LOC101492065 LOC101501285 LOC101501757 LOC101491986 LOC101501764 LOC105853120 LOC101502268 LOC101502185 LOC101497791 LOC101512766 LOC101512397 LOC105851075 LOC101515479 LOC101494610 LOC101512627
LOC101501061 LOC101513959 LOC101511624 LOC101515720 LOC101496687 LOC101509550 TRNAP-UGG LOC101509222 LOC101493796 LOC101492656 LOC101508924 LOC101510411 LOC101507847 LOC101515643 LOC101495114 LOC101505205 LOC101498167 LOC101499458 LOC101512273 LOC101493817 LOC101507524 LOC101502017 LOC101495061 LOC101515333 LOC101500786
LOC101514391 LOC101510482 LOC101506439 LOC101505209 LOC101506928 LOC101505801 TRNAQ-UUG LOC101512947 LOC101496722 LOC101498825 LOC105852264 LOC101515735 LOC105852151 LOC101509206 LOC101509316 LOC101511236 LOC101503878 LOC105852803 LOC101490917 LOC101489654 LOC101503577 LOC101493886 LOC101508791 LOC101496990 LOC101510839
LOC101499004 LOC101499378 LOC101488489 LOC101493753 LOC101506570 LOC101514596 LOC101490853 LOC101489784 LOC101496337 LOC101503935 LOC105851367 LOC101509126 LOC101494832 LOC101512402 LOC101495085 LOC101509667 LOC101512590 LOC101495860 LOC101512603 LOC101495915 LOC101489619 LOC105852348 LOC101515234 LOC105852327 LOC101493370
LOC101491155 LOC101504725 LOC101509528 TRNAT-AGU LOC101493512 LOC101507928 LOC101504837 LOC105852773 LOC101506818 LOC101489323 LOC101490962 LOC101492550 LOC101514612 LOC105852995 LOC101493111 LOC101511211 LOC101502066 LOC101495334 LOC105851111 LOC101501720 LOC101512906 LOC101488653 LOC101488566 LOC101507448 LOC101495513
LOC101489381 LOC101490806 LOC101491127 LOC101508769 LOC105851793 LOC101489685 LOC101503093 LOC101506763 LOC101509183 LOC101494249 LOC101512203 LOC101505449 LOC101511109 LOC101499963 LOC101492810 LOC101510464 LOC101498132 LOC101509239 LOC101508115 LOC101495238 LOC101489652 LOC101492189 LOC101501613 LOC101509584 LOC101506203
LOC101503803 LOC101494401 LOC101493893 LOC101514453 LOC101501540 LOC101490929 LOC101502873 LOC101504916 LOC101501094 LOC101492901 LOC101494184 LOC105853047 LOC105851177 LOC101510289 LOC101494024 LOC101513600 LOC101489057 LOC101515298 LOC101512815 LOC101509689 LOC101499901 LOC101513130 LOC105851794 LOC101512428 LOC101506829
LOC101505632 LOC101504231 LOC101515766 LOC101514194 LOC101500486 LOC101493729 LOC101491523 LOC101511946 LOC101500947 LOC101508148 LOC101493689 LOC101491556 LOC105852845 LOC105853016 TRNAK-UUU LOC101493502 LOC105851643 LOC101501550 LOC101507798 LOC101514141 LOC105852301 LOC101507225 LOC101511857 LOC101505638 LOC101514114
LOC105852715 LOC105851516 LOC101502093 LOC101488704 LOC101510284 LOC101488288 LOC101500539 LOC101489889 LOC101506781 LOC101503530 LOC101500200 LOC101503373 LOC101496388 LOC101510546 LOC105853050 LOC101504902 LOC101489555 LOC101510656
